Organism: Thermobrachium celere DSM 8682. Proteins placed by automatic annotation (unreviewed entries).

Sub-pathway: 1-deoxy-D-xylulose 5-phosphate from D-glyceraldehyde 3-phosphate and pyruvate
Step 1 of 1: 1-deoxy-D-xylulose-5-phosphate synthase (EC 2.2.1.7). Genes: dxs (TCEL_00246, R7RSH0)
  D-glyceraldehyde 3-phosphate + pyruvate + H(+) = 1-deoxy-D-xylulose 5-phosphate + CO2 [RHEA:12605]

Pathway: 1-deoxy-D-xylulose 5-phosphate biosynthesis (metabolic intermediate biosynthesis) in Thermobrachium celere DSM 8682.
